(R)-mevalonate degradation in Maribacter aquivivus

Class: Metabolic intermediate metabolism. Proteins placed by automatic annotation (unreviewed entries).

Sub-pathway: (S)-3-hydroxy-3-methylglutaryl-CoA from (R)-mevalonate
Step 1 of 1: hydroxymethylglutaryl-CoA reductase (EC 1.1.1.88). Genes: SAMN04488007_0259 (A0A1M6J421)
  (R)-mevalonate + 2 NAD(+) + CoA = (3S)-3-hydroxy-3-methylglutaryl-CoA + 2 NADH + 2 H(+) [RHEA:14833]
